Organism: Homo sapiens

Components:
- LETM1 (Mitochondrial proton/calcium exchanger protein, UniProt O95202)
- CYB5R3 (NADH-cytochrome b5 reductase 3, UniProt P00387)
- RECQL (ATP-dependent DNA helicase Q1, UniProt P46063)
- CTNNBL1 (Beta-catenin-like protein 1, UniProt Q8WYA6)
- RBM12 (RNA-binding protein 12, UniProt Q9NTZ6)

hu.MAP: huMAP3_06526.1
Evidence: machine learning method evidence used in automatic assertion (ECO:0008004)

Complex: Predicted complex CTNNBL1-CYB5R3-LETM1-RBM12 and others
Complex Portal accession: CPX-25289